Photosynthesis > photophosphorylation > photosystem II > photosynthetic acclimation > regulatory acetylation > lysine acetyltransferase (NSI)
Schrenkiella parvula, MapMan bin assignment (PLAZA 5.0)

Identifier: 1.1.1.5.2.1
Parent bin: Photosynthesis > photophosphorylation > photosystem II > photosynthetic acclimation > regulatory acetylation

Genes assigned to this bin (1):
- Sp1g27730
